Cysteine Metabolism in Afifella marina DSM 2698
Subsystem of EMBL GEMs Afifella marina DSM 2698, a genome-scale metabolic model of Afifella marina DSM 2698. It holds 12 reactions and 19 genes.
The model file names no subsystems; reactions are grouped by the subsystem or pathway that their identifiers have in BiGG, VMH, KEGG or MetaCyc, so a group may be only a fragment of its pathway.

reaction | equation | compartment | EC | gene rule | PMID
AMPTASECG: Alanyl aminopeptidase (cys-gly) | Cys-Gly + H2O => L-Cysteine + Glycine | cytosol | 3.4.13.18 | WP_092810116.1 or WP_092810904.1 or WP_092812069.1 | -
AHSERL4: Cysteine synthase  Thiosulfate | O-Acetyl-L-serine + Reduced thioredoxin + Thiosulfate <=> Acetate + L-Cysteine + H+ + Sulfite + Oxidized thioredoxin | cytosol | 2.5.1.47, 2.5.1.49, 4.2.99.8 | WP_092811735.1 | -
CYSDS: Cysteine Desulfhydrase | L-Cysteine + H2O => Hydrogen sulfide + Ammonium + Pyruvate | cytosol | 4.4.1.8 | WP_092809273.1 | -
CYSS: Cysteine synthase | O-Acetyl-L-serine + Hydrogen sulfide => Acetate + L-Cysteine + H+ | cytosol | 2.5.1.65 | WP_092810932.1 or WP_092811735.1 or WP_092816058.1 | -
CYSS_2: Cysteine synthase | O-Acetyl-L-serine + Hydrogen sulfide => Acetate + L-Cysteine | cytosol | 2.5.1.47, 2.5.1.65 | WP_092811735.1 | -
SADT2: Sulfate adenyltransferase | ATP + GTP + H2O + Sulfate => Adenosine 5'-phosphosulfate + GDP + Phosphate + Diphosphate | cytosol | 2.7.7.4 | WP_092816183.1 | -
ADSK: Adenylyl-sulfate kinase | Adenosine 5'-phosphosulfate + ATP => ADP + H+ + 3'-Phosphoadenylyl sulfate | cytosol | 2.7.1.25 | WP_092814617.1 | -
PAPSR: Phosphoadenylyl-sulfate reductase (thioredoxin) | 3'-Phosphoadenylyl sulfate + Reduced thioredoxin => 2 H+ + Adenosine 3',5'-bisphosphate + Sulfite + Oxidized thioredoxin | cytosol | 1.8.4.8 | WP_092811844.1 or WP_092812959.1 | -
BPNT: 3',5'-bisphosphate nucleotidase | H2O + Adenosine 3',5'-bisphosphate => AMP + Phosphate | cytosol | 3.1.3.7 | WP_092809132.1 or WP_092814890.1 or WP_092816143.1 | -
PAPSR2: Phosphoadenylyl-sulfate reductase (glutaredoxin) | Glutaredoxin (reduced) + 3'-Phosphoadenylyl sulfate => Glutaredoxin (oxidized) + 2 H+ + Adenosine 3',5'-bisphosphate + Sulfite | cytosol | 1.8.4.8 | WP_092814469.1 or WP_092816324.1 | -
SERAT: Serine O-acetyltransferase | Acetyl-CoA + L-Serine <=> O-Acetyl-L-serine + CoA | cytosol | 2.3.1.30 | WP_092812688.1 or WP_092816238.1 | -
SLCYSS: O-acetyl-L-serine sulfhydrylase | O-Acetyl-L-serine + Thiosulfate => Acetate + S-Sulfo-L-cysteine | cytosol | 2.5.1.47 | WP_092810327.1 or WP_092811735.1 | -

Genes: WP_092814617.1, WP_092811735.1, WP_092810116.1, WP_092810904.1, WP_092812069.1, WP_092809132.1, WP_092814890.1, WP_092816143.1, WP_092809273.1, WP_092810932.1, WP_092816058.1, WP_092811844.1, WP_092812959.1, WP_092814469.1, WP_092816324.1, WP_092816183.1, WP_092812688.1, WP_092816238.1, WP_092810327.1